Organism: Agromyces atrinae. Proteins placed by automatic annotation (unreviewed entries).

Member: glucose-1-phosphate adenylyltransferase (EC 2.7.7.27). Genes: glgC (ESP50_08875, A0A4Q2M3E4)
  alpha-D-glucose 1-phosphate + ATP + H(+) = ADP-alpha-D-glucose + diphosphate [RHEA:12120]
Member: maltokinase (EC 2.7.1.175). Genes: ESP50_03385 (A0A4V1R2T1)
  D-maltose + ATP = alpha-maltose 1-phosphate + ADP + H(+) [RHEA:31915]
Other members. Genes: glgB (ESP50_04630, A0A4Q2MAU2)

Pathway: glycogen biosynthesis (glycan biosynthesis) in Agromyces atrinae.
